# Photosynthesis > photophosphorylation > chlororespiration > NADH dehydrogenase-like (NDH) complex > assembly and maintenance

Organism: Oryza sativa Kitaake
Source: MapMan bin assignment (PLAZA 5.0)

Photosynthesis > photophosphorylation > chlororespiration > NADH dehydrogenase-like (NDH) complex > assembly and maintenance > ndhA-specific mRNA splicing factor (1):
OsKitaake02g055800

Photosynthesis > photophosphorylation > chlororespiration > NADH dehydrogenase-like (NDH) complex > assembly and maintenance > assembly factor (CRR9) (1):
- OsKitaake04g277200

Photosynthesis > photophosphorylation > chlororespiration > NADH dehydrogenase-like (NDH) complex > assembly and maintenance > assembly factor (PQL3) (1):
- OsKitaake04g200200

Photosynthesis > photophosphorylation > chlororespiration > NADH dehydrogenase-like (NDH) complex > assembly and maintenance > Cpn60 chaperonin heterodimer (6):
OsKitaake04g142900 OsKitaake12g094600 OsKitaake03g423100 OsKitaake09g200300 OsKitaake06g008100 OsKitaake02g002700

Photosynthesis > photophosphorylation > chlororespiration > NADH dehydrogenase-like (NDH) complex > assembly and maintenance > assembly factor (CRR1) (2):
OsKitaake03g014801, OsKitaake03g015900

Photosynthesis > photophosphorylation > chlororespiration > NADH dehydrogenase-like (NDH) complex > assembly and maintenance > assembly factor (CRR3) (1):
OsKitaake09g044600

Photosynthesis > photophosphorylation > chlororespiration > NADH dehydrogenase-like (NDH) complex > assembly and maintenance > assembly factor (CRR6) (1):
- OsKitaake08g045800

Photosynthesis > photophosphorylation > chlororespiration > NADH dehydrogenase-like (NDH) complex > assembly and maintenance > assembly factor (CRR7) (1):
- OsKitaake01g335700

Photosynthesis > photophosphorylation > chlororespiration > NADH dehydrogenase-like (NDH) complex > assembly and maintenance > assembly factor (NDF5) (1):
- OsKitaake03g338200

Photosynthesis > photophosphorylation > chlororespiration > NADH dehydrogenase-like (NDH) complex > assembly and maintenance > assembly factor (CRR41) (1):
OsKitaake01g277500

Photosynthesis > photophosphorylation > chlororespiration > NADH dehydrogenase-like (NDH) complex > assembly and maintenance > assembly factor (CRR42) (1):
- OsKitaake07g043100

Identifier: 1.1.8.1.6
Parent bin: Photosynthesis > photophosphorylation > chlororespiration > NADH dehydrogenase-like (NDH) complex
Child terms with annotated genes: Photosynthesis > photophosphorylation > chlororespiration > NADH dehydrogenase-like (NDH) complex > assembly and maintenance > ndhA-specific mRNA splicing factor (1); Photosynthesis > photophosphorylation > chlororespiration > NADH dehydrogenase-like (NDH) complex > assembly and maintenance > assembly factor (CRR9) (1); Photosynthesis > photophosphorylation > chlororespiration > NADH dehydrogenase-like (NDH) complex > assembly and maintenance > assembly factor (PQL3) (1); Photosynthesis > photophosphorylation > chlororespiration > NADH dehydrogenase-like (NDH) complex > assembly and maintenance > Cpn60 chaperonin heterodimer (6); Photosynthesis > photophosphorylation > chlororespiration > NADH dehydrogenase-like (NDH) complex > assembly and maintenance > assembly factor (CRR1) (2); Photosynthesis > photophosphorylation > chlororespiration > NADH dehydrogenase-like (NDH) complex > assembly and maintenance > assembly factor (CRR3) (1); Photosynthesis > photophosphorylation > chlororespiration > NADH dehydrogenase-like (NDH) complex > assembly and maintenance > assembly factor (CRR6) (1); Photosynthesis > photophosphorylation > chlororespiration > NADH dehydrogenase-like (NDH) complex > assembly and maintenance > assembly factor (CRR7) (1); Photosynthesis > photophosphorylation > chlororespiration > NADH dehydrogenase-like (NDH) complex > assembly and maintenance > assembly factor (NDF5) (1); Photosynthesis > photophosphorylation > chlororespiration > NADH dehydrogenase-like (NDH) complex > assembly and maintenance > assembly factor (CRR41) (1); Photosynthesis > photophosphorylation > chlororespiration > NADH dehydrogenase-like (NDH) complex > assembly and maintenance > assembly factor (CRR42) (1)
